9646 (GEMsforTrophicLevels): Tyrosine metabolism
Organism: Ailuropoda melanoleuca
77 reactions and 45 genes.

- H+ + phenylalanine → CO2 + phenethylamine in the cytosol. HMR_4681 (EC 4.1.1.28), encoded by DDC.
- H2O + O2 + phenethylamine → H+ + H2O2 + NH3 + phenylacetaldehyde in the cytosol. HMR_4682 (EC 1.4.3.4, 1.4.3.21), encoded by ENSAMEG00000006944 or AOC1 or MAOB or MAOA or LOC100481510 or ENSAMEG00000028162.
- H2O + NAD+ + phenylacetaldehyde → 2 H+ + NADH + phenylacetate in the cytosol. HMR_4683 (EC 1.2.1.5, 1.2.1.39), encoded by ALDH3B1 or ALDH3A1 or ALDH1A3 or ALDH3B2. PMID 15230339.
- 2 H+ + NADPH + phenylacetate ⇌ H2O + NADP+ + phenylacetaldehyde in the cytosol. HMR_4686 (EC 1.2.1.5), encoded by ALDH3B1 or ALDH3A1 or ALDH1A3 or ALDH3B2. PMID 17379813, 18621017.
- H+ + NADPH + O2 + phenethylamine → H2O + NADP+ + tyramine in the cytosol. Formation of Tyraminium, no gene assigned. PMID 23683503.
- PAPS + tyramine → H+ + PAP + tyramine-O-sulfate in the cytosol. HMR_8535 (EC 2.8.2.1), encoded by ENSAMEG00000005716 or ENSAMEG00000005725 or LOC100464640 or ENSAMEG00000030998.
- H+ + NADPH + O2 + tyramine → dopamine + H2O + NADP+ in the cytosol. Formation of Dopamine, no gene assigned. PMID 23683503.
- dopamine + PAPS → dopamine-3-O-sulfate + H+ + PAP in the cytosol. HMR_7689 (EC 2.8.2.1), encoded by ENSAMEG00000005716 or ENSAMEG00000005725 or LOC100464640 or ENSAMEG00000030998.
- dopamine + PAPS → H+ + PAP + Dopamine 4-O-Sulphate in the cytosol. Dopamine 4-O-Sulfotransferase (EC 2.8.2.1), encoded by ENSAMEG00000005716 or ENSAMEG00000005725 or LOC100464640 or ENSAMEG00000030998. PMID 23683503.
- dopamine + UDP-glucuronate → H+ + UDP + Dopamine-4-O-Glucuronide in the cytosol. Dopamine 4-O-Glucuronidation (EC 2.4.1.17), encoded by (CHSY1 and CHPF) or CSGALNACT1 or CSGALNACT2 or CHSY3. PMID 19116261.
- dopamine + UDP-glucuronate → H+ + UDP + Dopamine-3-O-Glucuronide in the cytosol. Dopamine 3-O-Glucuronidation (EC 2.4.1.17), encoded by (CHSY1 and CHPF) or CSGALNACT1 or CSGALNACT2 or CHSY3. PMID 23683503.
- 2 dopamine + O2 → 2 dopamine-O-quinone + 2 H2O in the cytosol. Tyrosinase: Dopamine Oxidation (EC 1.14.18.1), encoded by TYR. PMID 10563835.
- dopamine-O-quinone + H2O2 → H2O + 6-Hydroxydopamine-Quinone in the cytosol. Dopamine-O-Quinone Oxidase, no gene assigned. PMID 10563835.
- cysteine + dopamine-O-quinone → 5-S-Cysteinyldopamine in the cytosol. Dopamine-O-Quinone Cysteine Addition, no gene assigned. PMID 9952424.
- homogentisate + NADPH + O2 → CO2 + gentisate aldehyde + H2O + NADP+ in the cytosol. HMR 4702 (EC 4.1.1.-), no gene assigned.
- gentisate aldehyde + H2O + NAD+ → 2,5-dihydroxybenzoate + 2 H+ + NADH in the cytosol. HMR_4703 (EC 1.2.1.29), encoded by AOX1. PMID 11569919, 16143537.
- gentisate aldehyde + H2O + O2 → 2,5-dihydroxybenzoate + H+ + H2O2 in the cytosol. HMR_4704 (EC 1.2.3.1), encoded by AOX1. PMID 11569919, 16143537.
- H+ + NADPH + O2 → H2O2 + NADP+ in the cytosol. HMR_7701 (EC 1.11.1.-, 1.6.3.1), encoded by LOC100469477 or ENSAMEG00000025647.
- noradrenaline + PAPS → H+ + norepinephrine sulfate + PAP in the cytosol. HMR_8094, encoded by ENSAMEG00000005716 or ENSAMEG00000005725 or LOC100464640 or ENSAMEG00000030998.
- H2O + methylamine + O2 → formaldehyde + H+ + H2O2 + NH3 in the cytosol. HMR_8529 (EC 1.4.3.6, 1.4.3.21, 1.4.3.22), encoded by ENSAMEG00000006944 or AOC1 or LOC100481510 or ENSAMEG00000028162.
- formaldehyde + GSH ⇌ hydroxymethylglutathione in the cytosol. HMR_3935 (EC 4.4.1.22), encoded by HMGCL.
- formaldehyde + GSH + NAD+ ⇌ formylglutathione + H+ + NADH in the cytosol. HMR_8530 (EC 1.1.1.1), encoded by LOC100479522 or ADHFE1 or ADH5 or ADH4.
- PAPS + triiodothyronine → 3,5,3-triiodothyronine-4-sulfate + H+ + PAP in the cytosol. HMR_8534 (EC 2.8.2.1), encoded by ENSAMEG00000005716 or ENSAMEG00000005725 or LOC100464640 or ENSAMEG00000030998.
- O2 + tetrahydrobiopterin + tyrosine → 4alpha-hydroxytetrahydrobiopterin + L-dopa in the cytosol. HMR_8537 (EC 1.14.16.2), encoded by TH.
- 2 L-dopa + O2 → 2 H2O + 2 L-dopaquinone in the cytosol. HMR_8542 (EC 1.14.18.1), encoded by TYR.
- O2 + 2 tyrosine → 2 L-dopa in the cytosol. HMR_8541 (EC 1.14.18.1), encoded by TYR.
- 2 4-coumarate + O2 → 2 caffeate in the cytosol. HMR_8630 (EC 1.14.18.1), encoded by TYR.
- H2O + methylamine + O2 → formaldehyde + H2O2 + NH4+ in the cytosol. Methylamine Oxidase (EC 1.4.3.6), encoded by ENSAMEG00000006944 or AOC1 or LOC100481510 or ENSAMEG00000028162. PMID 11136547, 14715500, 9131641.
- 5,6-dihydroxyindole-2-carboxylate → Melanin in the cytosol. Tyrosinase, encoded by TYRP1. PMID 9434945.
- H2O + 3,3-diiodo-L-thyronine-4-O-sulfate ⇌ H+ + sulfate + 3,3-diiodo-L-thyronine in the Golgi apparatus. Steryl-Sulfatase (EC 3.1.6.2), encoded by ENSAMEG00000001445. PMID 11861502, 2765556, 3988241, 7263841, 8767510.
- H2O + 3,5-diiodo-L-thyronine-4-O-sulfate ⇌ H+ + sulfate + 3,5-diiodo-L-thyronine in the Golgi apparatus. Steryl-Sulfatase (EC 3.1.6.2), encoded by ENSAMEG00000001445. PMID 11861502, 2765556, 3988241, 7263841, 8767510.
- H2O + 3-monoiodo-L-thyronine-4-O-sulfate ⇌ H+ + sulfate + 3-monoiodo-L-thyronine in the Golgi apparatus. Steryl-Sulfatase (EC 3.1.6.2), encoded by ENSAMEG00000001445. PMID 11861502, 2765556, 3988241, 7263841, 8767510.
- H2O + 3,3-diiodo-L-thyronine-4-O-sulfate ⇌ 3,3-diiodo-L-thyronine + H+ + sulfate in the endoplasmic reticulum. Steryl-Sulfatase (EC 3.1.6.2), encoded by ENSAMEG00000001445. PMID 11861502, 2765556, 3988241, 7263841, 8767510.
- H2O + 3,5-diiodo-L-thyronine-4-O-sulfate ⇌ 3,5-diiodo-L-thyronine + H+ + sulfate in the endoplasmic reticulum. Steryl-Sulfatase (EC 3.1.6.2), encoded by ENSAMEG00000001445. PMID 11861502, 2765556, 3988241, 7263841, 8767510.
- H2O + 3-monoiodo-L-thyronine-4-O-sulfate ⇌ 3-monoiodo-L-thyronine + H+ + sulfate in the endoplasmic reticulum. Steryl-Sulfatase (EC 3.1.6.2), encoded by ENSAMEG00000001445. PMID 11861502, 2765556, 3988241, 7263841, 8767510.
- UDP-glucuronate + 3,5,3,5-Tetraiodothyroacetate → H+ + UDP + 3,5,3,5-Tetraiodothyroacetate-Beta-D-Glucuronoside in the endoplasmic reticulum. Glucuronosyltransferase (EC 2.4.1.17), encoded by LOC100481084. PMID 3090812, 7364927, 8070342, 9633995.
- UDP-glucuronate + 3,3,5-Triiodothyroacetate → H+ + UDP + 3,3,5-Triiodothyroacetate-Beta-D-Glucuronoside in the endoplasmic reticulum. Glucuronosyltransferase (EC 2.4.1.17), encoded by LOC100481084. PMID 2229315, 8070342, 9633995.
- UDP-glucuronate + 3,5,3-Triiodothyroacetate → H+ + UDP + 3,5,3-Triiodothyroacetate-Beta-D-Glucuronoside in the endoplasmic reticulum. Glucuronosyltransferase (EC 2.4.1.17), encoded by LOC100481084. PMID 2229315, 8070342, 9633995.
- UDP-glucuronate + 3,5-Diiodothyroacetate → H+ + UDP + 3,5-Diiodothyroacetate-Beta-D-Glucuronoside in the endoplasmic reticulum. Glucuronosyltransferase (EC 2.4.1.17), encoded by LOC100481084. PMID 2627761, 7410532, 8070342, 9633995.
- GSH + L-dopaquinone ⇌ 5-S-glutathionyl-L-dopa in the peroxisome. Glutathione Transferase (EC 2.5.1.18), encoded by GSTK1. PMID 10903891.
- GSH + adrenochrome ⇌ 5-S-glutathionyl-adrenochrome hydroquinone in the peroxisome. Glutathione Transferase (EC 2.5.1.18), encoded by GSTK1. PMID 9038184, 9164836.
- GSH + noradrenochrome ⇌ 5-S-glutathionyl-noradrenochrome hydroquinone in the peroxisome. Glutathione Transferase (EC 2.5.1.18), encoded by GSTK1. PMID 9038184, 9164836.
- GSH + L-dopachrome ⇌ 5-S-glutathionyl-dopachrome hydroquinone in the peroxisome. Glutathione Transferase (EC 2.5.1.18), encoded by GSTK1. PMID 10903891.
- GSH + dopaminochrome ⇌ 5-S-glutathionyl-aminochrome reduced in the peroxisome. Glutathione Transferase (EC 2.5.1.18), encoded by GSTK1. PMID 10783391, 12042665, 12618591, 12720545, 14742434, 1885604, 2034681, 2345169, 7587384, 7789971, 8276420, 8307579, 8473333, 8617495, 8703034, 9278457, 9396740, 9417084, 9480897, 9503014.
- H2O2 + dopamine → 2 H2O + dopamine-O-quinone in the lysosome. Peroxidase (EC 1.11.1.7), encoded by MPO or ENSAMEG00000024312 or ENSAMEG00000030708 or ENSAMEG00000030812. PMID 9164836.
- H2O2 + dopamine → 2 H2O + dopamine-O-quinone in the peroxisome. Peroxidase (EC 1.11.1.7), no gene assigned. PMID 9164836.
- GSH + dopamine-O-quinone ⇌ 5-S-glutathionyl-dopamine in the peroxisome. Glutathione Transferase (EC 2.5.1.18), encoded by GSTK1. PMID 10903891, 9164836.
- O2 + hordenine → H2O + N,N-dimethyldopaminequinone in the Golgi apparatus. Tyrosinase (EC 1.14.18.1), encoded by TYR. PMID 10620346.
- O2 + hordenine → H2O + N,N-dimethyldopaminequinone in the lysosome. Tyrosinase (EC 1.14.18.1), encoded by TYR. PMID 10620346.
- noradrenaline → 5 H+ + noradrenochrome in the endoplasmic reticulum. Methionine Synthase (EC 2.1.1.13), no gene assigned.
- acetyl-CoA + tyrosine → CoA + H+ + N-Acetyl-Tyrosine in the mitochondria. Acetylation of Tyrosine (EC 2.3.1.1), no gene assigned. PMID 7705801, 2507878, 11005799.
- fumarylacetoacetate + H+ + NADH → NAD+ + Succinyl-Acetoacetate in the cytosol. Alternative Route for Formation of Succinylacetone, from Fumarylacetoacetate, no gene assigned. PMID 270706, 8790725, 12052898, 16448836, 7246125, 8776026.
- H+ + Succinyl-Acetoacetate → CO2 + Succinylacetone in the cytosol. Alternative Route for Formation of Succinylacetone, from Succinyl-Acetoacetate, no gene assigned. PMID 270706, 8790725, 12052898, 16448836, 7246125, 8776026.
- 4-maleylacetoacetate + H+ + NADH → NAD+ + Succinyl-Acetoacetate in the cytosol. Alternative Route for Formation of Succinylacetone, from Maleylacetoacetate, no gene assigned. PMID 270706, 8790725, 12052898, 16448836, 7246125, 8776026.
- 3-O-methyldopa + AKG ⇌ glutamate + Vanilpyruvic Acid in the cytosol. Formation of Vanilpyruvic Acid from Vanilalanine (EC 2.6.1.2), encoded by GPT2 or GPT.
- H+ + NADH + Vanilpyruvic Acid ⇌ NAD+ + Vanil-Lactate in the cytosol. Formation of Vanil-Lactate, no gene assigned.
- acetyl-CoA + 3-O-methyldopa → CoA + H+ + N-Acetylvanilalanine in the mitochondria. Acetylation of 3-Methoxy-Tyrosine, no gene assigned.
- 3,4-dihydroxyphenylacetaldehyde + H+ + NADPH → NADP+ + 3,4-Dihydroxyphenylethanol in the cytosol. 3, 4-Dihydroxyphenylethanol:NADP+ Reductase (EC 1.1.1.2), encoded by AKR1A1. PMID 10797558.
- H2O + 5-S-glutathionyl-L-dopa ⇌ glutamate + 5-S-Cysteinylglycine Dopa in the extracellular. Gamma-Glutamyltransferase (EC 2.3.2.2), encoded by GGT5. PMID 9195564.
- H2O + 5-S-Cysteinylglycine Dopa → glycine + 5-S-cysteinyldopa in the extracellular. Cysteinylglycine Dipeptidase, no gene assigned. PMID 9195564.
- H2O + NAD+ + phenylacetaldehyde → 2 H+ + NADH + phenylacetate in the mitochondria. HMR_4685 (EC 1.2.1.5, 1.2.1.39), encoded by ALDH3B1 or ALDH3A1 or ALDH1A3 or ALDH3B2. PMID 15230339.
- 2 H+ + NADPH + phenylacetate ⇌ H2O + NADP+ + phenylacetaldehyde in the mitochondria. HMR_4687 (EC 1.2.1.5), encoded by ALDH3B1 or ALDH3A1 or ALDH1A3 or ALDH3B2. PMID 17379813, 18621017.
- 2 H+ + H2O2 + 2 iodide → 2 H2O + iodine in the cytosol. HMR_6988 (EC 1.11.1.8), encoded by TPO.
- 3-iodo-L-tyrosine + iodine → 3,5-diiodo-L-tyrosine + H+ + iodide in the cytosol. HMR_8543 (EC 1.11.1.8), encoded by TPO.
- iodine + tyrosine → 3-iodo-L-tyrosine + H+ + iodide in the cytosol. HMR_8544 (EC 1.11.1.8), encoded by TPO.
- 2 2-carboxy-2,3-dihydro-5,6-dihydroxyindole + O2 → 2 H2O + 2 L-dopachrome in the cytosol. HMR_8533 (EC 1.14.18.1), encoded by TYR.
- H+ + L-dopachrome → CO2 + 5,6-dihydroxyindole in the cytosol. HMR_9733, no gene assigned.
- O2 + 2 5,6-dihydroxyindole → 2 H2O + 2 indole-5,6-quinone in the cytosol. HMR_9734 (EC 1.14.18.1), encoded by TYR.
- 5,6-dihydroxyindole-2-carboxylate + O2 + indole-5,6-quinone → H2O + eumelanin in the cytosol. HMR_8540, no gene assigned.
- H+ + L-dopachrome + NADH ⇌ 2-carboxy-2,3-dihydro-5,6-dihydroxyindole + NAD+ in the cytosol. RE3198, no gene assigned. PMID 11744399.
- H+ + L-dopachrome → CO2 + dopaminochrome in the cytosol. L-Dopachrome Decarboxylation, no gene assigned. PMID 23683503.
- 2,3-Dihydro-1H-Indole-5,6-Dione ⇌ dopaminochrome in the cytosol. 2, 3-Dihydro-1H-Indole-5, 6-Dione Tautomerization, no gene assigned.
- 2 dopaminochrome + O2 → 2 H2O + 2 indole-5,6-quinone in the cytosol. Tyrosinase: 5, 6-Dihydroxyindole Oxygen Oxidoreductase (EC 1.14.18.1), encoded by TYR. PMID 24548101.
- leukoaminochrome + O2 → H2O2 + 2,3-Dihydro-1H-Indole-5,6-Dione in the cytosol. Leukoaminochrome Autoxidation, no gene assigned. PMID 22966478.
- H+ + NADPH + 2,3-Dihydro-1H-Indole-5,6-Dione → leukoaminochrome + NADP+ in the cytosol. Dt-Diaphorase: NADP Quinone Oxireductase, encoded by NQO1. PMID 22966478.
- H+ + NADH + 2,3-Dihydro-1H-Indole-5,6-Dione → leukoaminochrome + NAD+ in the cytosol. Dt-Diaphorase: NAD Quinone Oxireductase, encoded by NQO1. PMID 22966478.
- GSH + 2,3-Dihydro-1H-Indole-5,6-Dione ⇌ 4-S-Glutathionyl-5,6-Dihydroxyindoline in the cytosol. 2, 3-Dihydro-1H-Indole-5, 6-Dione Glutathione Conjugation (EC 2.5.1.18), encoded by ENSAMEG00000027033. PMID 24548101.

Genes: HMGCL, DDC, ENSAMEG00000006944, AOC1, MAOB, MAOA, LOC100481510, ENSAMEG00000028162, ALDH3B1, ALDH3A1, ALDH1A3, ALDH3B2, AOX1, TPO, ENSAMEG00000005716, ENSAMEG00000005725, LOC100464640, ENSAMEG00000030998, LOC100469477, ENSAMEG00000025647, LOC100479522, ADHFE1, ADH5, ADH4, TYR, TH, TYRP1, ENSAMEG00000001445, LOC100481084, GSTK1, MPO, ENSAMEG00000024312, ENSAMEG00000030708, ENSAMEG00000030812, GPT2, GPT, CHSY1, CHPF, CSGALNACT1, CSGALNACT2, CHSY3, AKR1A1, GGT5, NQO1, ENSAMEG00000027033